Protoheme biosynthesis in Tuber aestivum

Class: Porphyrin-containing compound metabolism. Proteins placed by automatic annotation (unreviewed entries).

Sub-pathway: protoheme from protoporphyrin-IX
Step 1 of 1: protoporphyrin ferrochelatase (EC 4.98.1.1). Genes: GSTUAT00008458001 (A0A292PKZ5)
  heme b + 2 H(+) = protoporphyrin IX + Fe(2+) [RHEA:22584]
